Organism: Saccharum spontaneum
Source: MapMan bin assignment (PLAZA 5.0)

Genes assigned to this bin (4):
Sspon.05G0021220-4D, Sspon.07G0018230-1A, Sspon.07G0018230-1T, Sspon.07G0018230-3C

MapMan bin: Carbohydrate metabolism > starch metabolism > degradation > dephosphorylation > phosphoglucan phosphatase (LSF2)
Identifier: 3.2.3.2.2
Parent bin: Carbohydrate metabolism > starch metabolism > degradation > dephosphorylation
